Organism: Burkholderia mallei ATCC 23344. Proteins placed by automatic annotation (unreviewed entries).

Sub-pathway: xanthine from guanine
Step 1 of 1: guanine deaminase (EC 3.5.4.3). Genes: guaD (BMA0463, A0A0H2WIY0)
  guanine + H2O + H(+) = xanthine + NH4(+) [RHEA:14665]

Pathway: guanine degradation (purine metabolism) in Burkholderia mallei ATCC 23344.
